Regulon: Lus10043095.g targets
Species: Linum usitatissimum
Database: PlantRegMap
Method: promoter scan with the factor's binding motif, no further support

Genes with the motif in their promoter (891):
Lus10000068.g, Lus10000174.g, Lus10000215.g, Lus10000295.g, Lus10000323.g, Lus10000405.g, Lus10000439.g, Lus10000443.g, Lus10000466.g, Lus10000524.g, Lus10000528.g, Lus10000533.g, Lus10000539.g, Lus10000541.g, Lus10000768.g, Lus10000783.g, Lus10000793.g, Lus10000864.g, Lus10000999.g, Lus10001065.g, Lus10001080.g, Lus10001348.g, Lus10001384.g, Lus10001430.g, Lus10001496.g,
Lus10001498.g, Lus10001528.g, Lus10001627.g, Lus10001636.g, Lus10001692.g, Lus10001699.g, Lus10001766.g, Lus10001785.g, Lus10001884.g, Lus10001986.g, Lus10001996.g, Lus10002061.g, Lus10002161.g, Lus10002182.g, Lus10002270.g, Lus10002484.g, Lus10002515.g, Lus10002767.g, Lus10002803.g, Lus10002827.g, Lus10002855.g, Lus10002878.g, Lus10002903.g, Lus10002928.g, Lus10002978.g,
Lus10003010.g, Lus10003046.g, Lus10003051.g, Lus10003109.g, Lus10003213.g, Lus10003247.g, Lus10003290.g, Lus10003435.g, Lus10003503.g, Lus10003558.g, Lus10003739.g, Lus10003771.g, Lus10003776.g, Lus10003797.g, Lus10003861.g, Lus10003894.g, Lus10003922.g, Lus10003951.g, Lus10004014.g, Lus10004025.g, Lus10004140.g, Lus10004148.g, Lus10004164.g, Lus10004185.g, Lus10004209.g,
Lus10004267.g, Lus10004352.g, Lus10004388.g, Lus10004389.g, Lus10004415.g, Lus10004437.g, Lus10004444.g, Lus10004519.g, Lus10004600.g, Lus10004617.g, Lus10004695.g, Lus10005016.g, Lus10005149.g, Lus10005266.g, Lus10005272.g, Lus10005372.g, Lus10005467.g, Lus10005468.g, Lus10005490.g, Lus10005523.g, Lus10005602.g, Lus10005689.g, Lus10005755.g, Lus10005756.g, Lus10005799.g,
Lus10005928.g, Lus10006040.g, Lus10006065.g, Lus10006078.g, Lus10006091.g, Lus10006148.g, Lus10006206.g, Lus10006246.g, Lus10006250.g, Lus10006290.g, Lus10006332.g, Lus10006379.g, Lus10006380.g, Lus10006424.g, Lus10006425.g, Lus10006426.g, Lus10006445.g, Lus10006459.g, Lus10006473.g, Lus10006474.g, Lus10006611.g, Lus10006613.g, Lus10006660.g, Lus10006665.g, Lus10006722.g,
Lus10006802.g, Lus10006803.g, Lus10006823.g, Lus10006866.g, Lus10006906.g, Lus10006907.g, Lus10006937.g, Lus10006978.g, Lus10007059.g, Lus10007086.g, Lus10007113.g, Lus10007150.g, Lus10007336.g, Lus10007352.g, Lus10007691.g, Lus10007722.g, Lus10007746.g, Lus10007753.g, Lus10007811.g, Lus10007813.g, Lus10007814.g, Lus10007876.g, Lus10007890.g, Lus10007971.g, Lus10008039.g,
Lus10008066.g, Lus10008090.g, Lus10008101.g, Lus10008151.g, Lus10008324.g, Lus10008347.g, Lus10008354.g, Lus10008400.g, Lus10008579.g, Lus10008637.g, Lus10008639.g, Lus10008660.g, Lus10008671.g, Lus10008725.g, Lus10008771.g, Lus10008777.g, Lus10008808.g, Lus10008879.g, Lus10008906.g, Lus10008912.g, Lus10008940.g, Lus10008968.g, Lus10009082.g, Lus10009146.g, Lus10009176.g,
Lus10009258.g, Lus10009316.g, Lus10009317.g, Lus10009378.g, Lus10009408.g, Lus10009427.g, Lus10009441.g, Lus10009614.g, Lus10009816.g, Lus10009817.g, Lus10009840.g, Lus10009941.g, Lus10009949.g, Lus10010120.g, Lus10010167.g, Lus10010172.g, Lus10010178.g, Lus10010221.g, Lus10010248.g, Lus10010272.g, Lus10010487.g, Lus10010488.g, Lus10010511.g, Lus10010526.g, Lus10010557.g,
Lus10010626.g, Lus10010673.g, Lus10010780.g, Lus10010819.g, Lus10010866.g, Lus10010880.g, Lus10010963.g, Lus10010965.g, Lus10011014.g, Lus10011015.g, Lus10011040.g, Lus10011096.g, Lus10011114.g, Lus10011116.g, Lus10011134.g, Lus10011141.g, Lus10011199.g, Lus10011246.g, Lus10011259.g, Lus10011265.g, Lus10011268.g, Lus10011308.g, Lus10011387.g, Lus10011409.g, Lus10011411.g,
Lus10011415.g, Lus10011515.g, Lus10011529.g, Lus10011595.g, Lus10011672.g, Lus10011719.g, Lus10011746.g, Lus10011904.g, Lus10011917.g, Lus10012225.g, Lus10012226.g, Lus10012244.g, Lus10012265.g, Lus10012275.g, Lus10012292.g, Lus10012381.g, Lus10012444.g, Lus10012467.g, Lus10012508.g, Lus10012562.g, Lus10012570.g, Lus10012625.g, Lus10012656.g, Lus10012786.g, Lus10012859.g,
Lus10012860.g, Lus10012872.g, Lus10012876.g, Lus10012956.g, Lus10012964.g, Lus10012970.g, Lus10012979.g, Lus10013051.g, Lus10013056.g, Lus10013065.g, Lus10013100.g, Lus10013138.g, Lus10013162.g, Lus10013377.g, Lus10013402.g, Lus10013418.g, Lus10013500.g, Lus10013529.g, Lus10013581.g, Lus10013686.g, Lus10013722.g, Lus10013738.g, Lus10013749.g, Lus10013803.g, Lus10013870.g,
Lus10013871.g, Lus10013911.g, Lus10013943.g, Lus10013953.g, Lus10014012.g, Lus10014030.g, Lus10014031.g, Lus10014035.g, Lus10014213.g, Lus10014299.g, Lus10014342.g, Lus10014369.g, Lus10014374.g, Lus10014377.g, Lus10014433.g, Lus10014449.g, Lus10014455.g, Lus10014484.g, Lus10014541.g, Lus10014587.g, Lus10014616.g, Lus10014637.g, Lus10014683.g, Lus10014772.g, Lus10014820.g,
Lus10014847.g, Lus10014874.g, Lus10014880.g, Lus10014890.g, Lus10014895.g, Lus10014922.g, Lus10014956.g, Lus10014973.g, Lus10015028.g, Lus10015035.g, Lus10015064.g, Lus10015067.g, Lus10015083.g, Lus10015190.g, Lus10015216.g, Lus10015250.g, Lus10015261.g, Lus10015306.g, Lus10015392.g, Lus10015490.g, Lus10015516.g, Lus10015658.g, Lus10015709.g, Lus10015789.g, Lus10015804.g,
Lus10015869.g, Lus10015923.g, Lus10015982.g, Lus10016005.g, Lus10016089.g, Lus10016161.g, Lus10016191.g, Lus10016247.g, Lus10016257.g, Lus10016300.g, Lus10016314.g, Lus10016330.g, Lus10016400.g, Lus10016483.g, Lus10016503.g, Lus10016508.g, Lus10016520.g, Lus10016532.g, Lus10016538.g, Lus10016611.g, Lus10016637.g, Lus10016678.g, Lus10016702.g, Lus10016805.g, Lus10016817.g,
Lus10016896.g, Lus10016956.g, Lus10016957.g, Lus10017053.g, Lus10017059.g, Lus10017081.g, Lus10017100.g, Lus10017101.g, Lus10017135.g, Lus10017149.g, Lus10017509.g, Lus10017554.g, Lus10017713.g, Lus10017829.g, Lus10017930.g, Lus10017962.g, Lus10017972.g, Lus10018004.g, Lus10018044.g, Lus10018057.g, Lus10018071.g, Lus10018079.g, Lus10018140.g, Lus10018160.g, Lus10018171.g,
Lus10018226.g, Lus10018273.g, Lus10018318.g, Lus10018483.g, Lus10018504.g, Lus10018507.g, Lus10018543.g, Lus10018552.g, Lus10018556.g, Lus10018582.g, Lus10018594.g, Lus10018691.g, Lus10018747.g, Lus10018748.g, Lus10018788.g, Lus10018823.g, Lus10018902.g, Lus10018998.g, Lus10019009.g, Lus10019150.g, Lus10019198.g, Lus10019219.g, Lus10019307.g, Lus10019325.g, Lus10019326.g,
Lus10019350.g, Lus10019431.g, Lus10019478.g, Lus10019576.g, Lus10019579.g, Lus10019580.g, Lus10019590.g, Lus10019642.g, Lus10019651.g, Lus10019672.g, Lus10019794.g, Lus10019805.g, Lus10019918.g, Lus10019919.g, Lus10019955.g, Lus10019990.g, Lus10020041.g, Lus10020140.g, Lus10020204.g, Lus10020242.g, Lus10020249.g, Lus10020271.g, Lus10020455.g, Lus10020484.g, Lus10020523.g,
Lus10020650.g, Lus10020692.g, Lus10020697.g, Lus10020713.g, Lus10020766.g, Lus10020848.g, Lus10020876.g, Lus10020899.g, Lus10020999.g, Lus10021018.g, Lus10021081.g, Lus10021102.g, Lus10021111.g, Lus10021179.g, Lus10021279.g, Lus10021280.g, Lus10021361.g, Lus10021432.g, Lus10021570.g, Lus10021588.g, Lus10021690.g, Lus10021776.g, Lus10021798.g, Lus10021904.g, Lus10022038.g,
Lus10022318.g, Lus10022350.g, Lus10022355.g, Lus10022487.g, Lus10022501.g, Lus10022550.g, Lus10022551.g, Lus10022626.g, Lus10022628.g, Lus10022629.g, Lus10022637.g, Lus10022700.g, Lus10022808.g, Lus10022830.g, Lus10022848.g, Lus10022860.g, Lus10022963.g, Lus10023162.g, Lus10023227.g, Lus10023267.g, Lus10023273.g, Lus10023393.g, Lus10023450.g, Lus10023575.g, Lus10023594.g,
Lus10023613.g, Lus10023834.g, Lus10023851.g, Lus10023871.g, Lus10023881.g, Lus10023932.g, Lus10023934.g, Lus10023959.g, Lus10024090.g, Lus10024132.g, Lus10024384.g, Lus10024457.g, Lus10024538.g, Lus10024556.g, Lus10024577.g, Lus10024681.g, Lus10024727.g, Lus10024728.g, Lus10024833.g, Lus10024900.g, Lus10024921.g, Lus10024935.g, Lus10024963.g, Lus10025003.g, Lus10025032.g,
Lus10025125.g, Lus10025162.g, Lus10025243.g, Lus10025381.g, Lus10025386.g, Lus10025387.g, Lus10025466.g, Lus10025513.g, Lus10025585.g, Lus10025666.g, Lus10025691.g, Lus10025715.g, Lus10025842.g, Lus10025935.g, Lus10025936.g, Lus10025998.g, Lus10026007.g, Lus10026073.g, Lus10026131.g, Lus10026160.g, Lus10026296.g, Lus10026347.g, Lus10026370.g, Lus10026401.g, Lus10026488.g,
Lus10026516.g, Lus10026608.g, Lus10026620.g, Lus10026702.g, Lus10026729.g, Lus10026768.g, Lus10026769.g, Lus10026865.g, Lus10026875.g, Lus10026879.g, Lus10026938.g, Lus10026988.g, Lus10027111.g, Lus10027150.g, Lus10027205.g, Lus10027246.g, Lus10027259.g, Lus10027416.g, Lus10027664.g, Lus10027698.g, Lus10027793.g, Lus10027877.g, Lus10027995.g, Lus10028004.g, Lus10028006.g,
Lus10028017.g, Lus10028042.g, Lus10028168.g, Lus10028262.g, Lus10028270.g, Lus10028273.g, Lus10028314.g, Lus10028315.g, Lus10028355.g, Lus10028357.g, Lus10028369.g, Lus10028405.g, Lus10028424.g, Lus10028449.g, Lus10028463.g, Lus10028471.g, Lus10028499.g, Lus10028507.g, Lus10028558.g, Lus10028597.g, Lus10028598.g, Lus10028649.g, Lus10028655.g, Lus10028685.g, Lus10028723.g,
Lus10028742.g, Lus10028853.g, Lus10028879.g, Lus10028903.g, Lus10028949.g, Lus10028951.g, Lus10029070.g, Lus10029082.g, Lus10029085.g, Lus10029094.g, Lus10029118.g, Lus10029232.g, Lus10029249.g, Lus10029290.g, Lus10029295.g, Lus10029413.g, Lus10029485.g, Lus10029601.g, Lus10029622.g, Lus10029693.g, Lus10029700.g, Lus10029786.g, Lus10029825.g, Lus10029827.g, Lus10029942.g,
Lus10029946.g, Lus10029962.g, Lus10030020.g, Lus10030047.g, Lus10030069.g, Lus10030076.g, Lus10030141.g, Lus10030223.g, Lus10030226.g, Lus10030253.g, Lus10030271.g, Lus10030325.g, Lus10030347.g, Lus10030352.g, Lus10030369.g, Lus10030442.g, Lus10030457.g, Lus10030505.g, Lus10030506.g, Lus10030521.g, Lus10030609.g, Lus10030611.g, Lus10030804.g, Lus10030841.g, Lus10030843.g,
Lus10030865.g, Lus10030868.g, Lus10030878.g, Lus10030880.g, Lus10030897.g, Lus10030931.g, Lus10030994.g, Lus10030996.g, Lus10031007.g, Lus10031081.g, Lus10031101.g, Lus10031112.g, Lus10031113.g, Lus10031154.g, Lus10031175.g, Lus10031186.g, Lus10031293.g, Lus10031335.g, Lus10031340.g, Lus10031366.g, Lus10031428.g, Lus10031486.g, Lus10031548.g, Lus10031576.g, Lus10031577.g,
Lus10031579.g, Lus10031595.g, Lus10031604.g, Lus10031635.g, Lus10031659.g, Lus10031859.g, Lus10031937.g, Lus10032029.g, Lus10032032.g, Lus10032103.g, Lus10032111.g, Lus10032145.g, Lus10032158.g, Lus10032171.g, Lus10032214.g, Lus10032419.g, Lus10032420.g, Lus10032425.g, Lus10032520.g, Lus10032534.g, Lus10032581.g, Lus10032587.g, Lus10032600.g, Lus10032666.g, Lus10032675.g,
Lus10032695.g, Lus10032700.g, Lus10032735.g, Lus10032841.g, Lus10032854.g, Lus10032867.g, Lus10032982.g, Lus10032998.g, Lus10033009.g, Lus10033098.g, Lus10033153.g, Lus10033204.g, Lus10033211.g, Lus10033223.g, Lus10033235.g, Lus10033280.g, Lus10033309.g, Lus10033375.g, Lus10033385.g, Lus10033386.g, Lus10033479.g, Lus10033523.g, Lus10033574.g, Lus10033596.g, Lus10033637.g,
Lus10033650.g, Lus10033652.g, Lus10033672.g, Lus10033703.g, Lus10033705.g, Lus10033736.g, Lus10033819.g, Lus10033820.g, Lus10033841.g, Lus10033848.g, Lus10033853.g, Lus10033861.g, Lus10033888.g, Lus10033932.g, Lus10033938.g, Lus10033960.g, Lus10034100.g, Lus10034102.g, Lus10034160.g, Lus10034216.g, Lus10034248.g, Lus10034364.g, Lus10034429.g, Lus10034568.g, Lus10034587.g,
Lus10034592.g, Lus10034612.g, Lus10034664.g, Lus10034717.g, Lus10034751.g, Lus10034838.g, Lus10034947.g, Lus10035033.g, Lus10035051.g, Lus10035114.g, Lus10035123.g, Lus10035201.g, Lus10035308.g, Lus10035380.g, Lus10035387.g, Lus10035427.g, Lus10035467.g, Lus10035481.g, Lus10035581.g, Lus10035585.g, Lus10035596.g, Lus10035670.g, Lus10035791.g, Lus10035817.g, Lus10035857.g,
Lus10035998.g, Lus10036052.g, Lus10036068.g, Lus10036111.g, Lus10036182.g, Lus10036209.g, Lus10036210.g, Lus10036318.g, Lus10036327.g, Lus10036509.g, Lus10036544.g, Lus10036566.g, Lus10036599.g, Lus10036658.g, Lus10036713.g, Lus10036774.g, Lus10036828.g, Lus10036860.g, Lus10036931.g, Lus10036954.g, Lus10036958.g, Lus10036963.g, Lus10036968.g, Lus10037056.g, Lus10037087.g,
Lus10037103.g, Lus10037105.g, Lus10037115.g, Lus10037116.g, Lus10037154.g, Lus10037214.g, Lus10037237.g, Lus10037245.g, Lus10037249.g, Lus10037250.g, Lus10037252.g, Lus10037280.g, Lus10037364.g, Lus10037441.g, Lus10037467.g, Lus10037480.g, Lus10037553.g, Lus10037604.g, Lus10037615.g, Lus10037632.g, Lus10037646.g, Lus10037674.g, Lus10037731.g, Lus10037752.g, Lus10037859.g,
Lus10037966.g, Lus10038018.g, Lus10038104.g, Lus10038164.g, Lus10038232.g, Lus10038454.g, Lus10038476.g, Lus10038565.g, Lus10038773.g, Lus10038855.g, Lus10038889.g, Lus10038950.g, Lus10038954.g, Lus10038968.g, Lus10039065.g, Lus10039218.g, Lus10039337.g, Lus10039344.g, Lus10039366.g, Lus10039367.g, Lus10039445.g, Lus10039481.g, Lus10039532.g, Lus10039552.g, Lus10039568.g,
Lus10039596.g, Lus10039604.g, Lus10039694.g, Lus10039764.g, Lus10039781.g, Lus10039826.g, Lus10039863.g, Lus10039899.g, Lus10040094.g, Lus10040115.g, Lus10040169.g, Lus10040200.g, Lus10040209.g, Lus10040210.g, Lus10040227.g, Lus10040329.g, Lus10040408.g, Lus10040424.g, Lus10040460.g, Lus10040624.g, Lus10040727.g, Lus10040769.g, Lus10040921.g, Lus10040922.g, Lus10040926.g,
Lus10040958.g, Lus10040980.g, Lus10041147.g, Lus10041162.g, Lus10041163.g, Lus10041188.g, Lus10041270.g, Lus10041364.g, Lus10041474.g, Lus10041580.g, Lus10041682.g, Lus10041684.g, Lus10041745.g, Lus10041763.g, Lus10041784.g, Lus10041807.g, Lus10041902.g, Lus10041964.g, Lus10042001.g, Lus10042096.g, Lus10042097.g, Lus10042178.g, Lus10042207.g, Lus10042315.g, Lus10042371.g,
Lus10042404.g, Lus10042450.g, Lus10042510.g, Lus10042518.g, Lus10042527.g, Lus10042582.g, Lus10042672.g, Lus10042673.g, Lus10042681.g, Lus10042926.g, Lus10043031.g, Lus10043089.g, Lus10043166.g, Lus10043247.g, Lus10043263.g, Lus10043287.g
